Solute transport > carrier-mediated transport > CDF superfamily > CaCA family > cation antiporter (CAX)
Sequoiadendron giganteum, MapMan bin assignment (PLAZA 5.0)

Identifier: 24.2.9.1.1
Parent bin: Solute transport > carrier-mediated transport > CDF superfamily > CaCA family

Genes assigned to this bin (3):
- SEGI_36541
- SEGI_29471
- SEGI_12065
